Organism: Streptococcus pantholopis. Proteins placed by automatic annotation (unreviewed entries).

Sub-pathway: 7,8-dihydroneopterin triphosphate from GTP
Step 1 of 1: GTP cyclohydrolase I (EC 3.5.4.16). Genes: folE (A0O21_03975, A0A172Q707)
  GTP + H2O = 7,8-dihydroneopterin 3'-triphosphate + formate + H(+) [RHEA:17473]

Pathway: 7,8-dihydroneopterin triphosphate biosynthesis (cofactor biosynthesis) in Streptococcus pantholopis.
